Organism: Setaria viridis
Source: MapMan bin assignment (PLAZA 5.0)

Genes assigned to this bin (1):
- LOC117856785 (isopentenyl phosphate kinase)

MapMan bin: Secondary metabolism > terpenoids > terpene biosynthesis > isopentenyl phosphate kinase
Identifier: 9.1.4.1
Parent bin: Secondary metabolism > terpenoids > terpene biosynthesis
